Organism: Lactococcus lactis 1064-C11
Source: Lactococcus_lactis_1064_C11_PGDB PathoLogic 1.0 (computationally predicted pathway/genome database)

Reactions in order:
1. 4 H2O + GTP => 3 H+ + 2 phosphate + 2,5-diamino-6-(5-phospho-D-ribosylamino)pyrimidin-4(3H)-one + formate (EC 3.5.4.25)
   no enzyme is linked to this step in the database
2. H+ + H2O + 2,5-diamino-6-(5-phospho-D-ribosylamino)pyrimidin-4(3H)-one => 5-amino-6-(5-phospho-D-ribosylamino)uracil + ammonium (EC 3.5.4.26)
   no enzyme is linked to this step in the database
3. 5-amino-6-(5-phospho-D-ribosylamino)uracil + NADPH + H+ => 5-amino-6-(5-phospho-D-ribitylamino)uracil + NADP+ (EC 1.1.1.193)
   no enzyme is linked to this step in the database
4. 5-amino-6-(5-phospho-D-ribitylamino)uracil + H2O => 5-amino-6-(D-ribitylamino)uracil + phosphate (EC 3.1.3.104)
   enzyme: 5-amino-6-(5-phospho-D-ribitylamino)uracil phosphatase YitU, encoded by yitU (PPHIGDPK_00005)
   enzyme: 5-amino-6-(5-phospho-D-ribitylamino)uracil phosphatase YbjI, encoded by ybjI_1 (PPHIGDPK_00601), ybjI_2 (PPHIGDPK_00602)
   enzyme: 5-amino-6-(5-phospho-D-ribitylamino)uracil phosphatase YwtE, encoded by ywtE (PPHIGDPK_00439)
   enzyme: 5-amino-6-(5-phospho-D-ribitylamino)uracil phosphatase YcsE, encoded by ycsE (PPHIGDPK_02063)
5. D-ribulose 5-phosphate => H+ + formate + 1-deoxy-L-glycero-tetrulose 4-phosphate (EC 4.1.99.12)
   no enzyme is linked to this step in the database
6. 5-amino-6-(D-ribitylamino)uracil + 1-deoxy-L-glycero-tetrulose 4-phosphate => H+ + 6,7-dimethyl-8-(1-D-ribityl)lumazine + phosphate + 2 H2O (EC 2.5.1.78)
   enzyme: 6,7-dimethyl-8-ribityllumazine synthase, encoded by ribH (PPHIGDPK_00275)
   follows step 4
7. H+ + 2 6,7-dimethyl-8-(1-D-ribityl)lumazine => 5-amino-6-(D-ribitylamino)uracil + riboflavin (EC 2.5.1.9)
   enzyme: Riboflavin synthase, encoded by ribE (PPHIGDPK_00277)
8. ATP + riboflavin => FMN + ADP + H+ (EC 2.7.1.26)
   no enzyme is linked to this step in the database
9. FMN + ATP + H+ <=> FAD + diphosphate (EC 2.7.7.2)
   no enzyme is linked to this step in the database

Genes (7): yitU, ybjI_1, ybjI_2, ywtE, ycsE, ribH, ribE

The pathway described above is: flavin biosynthesis I (bacteria and plants)

Identifier: RIBOSYN2-PWY
Synonyms: riboflavin, FMN and FAD biosynthesis; vitamin B2 biosynthesis
Pathway class: Flavin Biosynthesis
Evidence: computational
